# Protein homeostasis > ubiquitin-proteasome system > ubiquitin-fold protein conjugation > URM conjugation > ubiquitin-fold protein (URM1)

Organism: Vanilla planifolia
Source: MapMan bin assignment (PLAZA 5.0)

Genes assigned to this bin (1):
- HPP92_022119

Identifier: 19.2.2.7.1
Parent bin: Protein homeostasis > ubiquitin-proteasome system > ubiquitin-fold protein conjugation > URM conjugation
